Mucin type O-glycan biosynthesis - Crassostrea virginica (eastern oyster)
KEGG pathway cvn00512
Organism: Crassostrea virginica (eastern oyster) (Eukaryotes > Animals > other Protostomes > Mollusks)
The steps and any description are KEGG's general ones. This genome's genes are matched to them by orthology.
Class: Metabolism > Glycan biosynthesis and metabolism

O-glycan biosynthesis, mucin type core (module M00056, complete in this genome):
(1) [Protein]-L-serine + UDP-N-acetyl-D-galactosamine => Tn antigen. UDP-N-acetyl-D-galactosamine + [Protein]-L-serine <=> UDP + Tn antigen (R05907, EC 2.4.1.41). Catalysed by polypeptide N-acetylgalactosaminyltransferase: 111110946, 111112014, 111112794, 111112942, 111113366, 111113386, 111114547, 111114840, 111123817, 111127394, 111128035, 111128050, 111129103, 111129166.
(2) Tn antigen => Thomsen-Friedenreich antigen. UDP-D-galactose + Tn antigen <=> UDP + Thomsen-Friedenreich antigen (R05908, EC 2.4.1.122). Catalysed by glycoprotein-N-acetylgalactosamine 3-beta-galactosyltransferase: 111112624, 111114784, 111118630, 111120821, 111125589, 111136634.
(3) Thomsen-Friedenreich antigen => (Gal)1 (GalNAc)1 (GlcNAc)1 (Ser/Thr)1. UDP-N-acetyl-D-glucosamine + Thomsen-Friedenreich antigen <=> UDP + G00025 (R05912, EC 2.4.1.102). Catalysed by beta-1,3-galactosyl-O-glycosyl-glycoprotein beta-1,6-N-acetylglucosaminyltransferase: 111103731, 111104928, 111106297, 111108249, 111109201, 111110747, 111111947, 111115897, 111119853, 111123692, 111125443, 111127407, 111129668, 111133556, 111134071, 111136299, 111136324.
(4) From the product of step 1: Tn antigen => (GalNAc)1 (GlcNAc)1 (Ser/Thr)1. UDP-N-acetyl-D-glucosamine + Tn antigen <=> UDP + G00028 (R05909, EC 2.4.1.147). Catalysed by acetylgalactosaminyl-O-glycosyl-glycoprotein beta-1,3-N-acetylglucosaminyltransferase: 111099949, 111119489, 111136460.
(5) (GalNAc)1 (GlcNAc)1 (Ser/Thr)1 => (GalNAc)1 (GlcNAc)2 (Ser/Thr)1. Reaction R05915. No gene is listed for this step.
(6) From the product of step 1: Tn antigen => (GalNAc)1 (GlcNAc)1 (Ser/Thr)1. UDP-N-acetyl-D-glucosamine + Tn antigen <=> UDP + G00031 (R05910, EC 2.4.1.102). Catalysed by beta-1,3-galactosyl-O-glycosyl-glycoprotein beta-1,6-N-acetylglucosaminyltransferase: 111103731, 111104928, 111106297, 111108249, 111109201, 111110747, 111111947, 111115897, 111119853, 111123692, 111125443, 111127407, 111129668, 111133556, 111134071, 111136299, 111136324.

Modules complete in this genome:
* O-glycan biosynthesis, mucin type core (M00056)
